GMP biosynthesis in Micrococcus flavus

Class: Purine metabolism. Proteins placed by automatic annotation (unreviewed entries).

Sub-pathway: GMP from XMP (L-Gln route)
Step 1 of 1: GMP synthase (glutamine-hydrolyzing) (EC 6.3.5.2). Genes: guaA (BJ976_000566, A0A4Y8X4T3)
  XMP + L-glutamine + ATP + H2O = GMP + L-glutamate + AMP + diphosphate + 2 H(+) [RHEA:11680]
